DNA replication in Streptococcus oralis subsp. dentisani

Class: Genetic information processing. Proteins placed by automatic annotation (unreviewed entries).

Member: ribonucleoside-diphosphate reductase (EC 1.17.4.1). Genes: CYK16_04150 (A0A2I1UEN5), CYK16_04155 (A0A2I1UET8)
  a 2'-deoxyribonucleoside 5'-diphosphate + [thioredoxin]-disulfide + H2O = a ribonucleoside 5'-diphosphate + [thioredoxin]-dithiol [RHEA:23252]
